Organism: Pectobacterium atrosepticum SCRI1043. Proteins placed by automatic annotation (unreviewed entries).

Sub-pathway: (R,R)-butane-2,3-diol from pyruvate
Step 2 of 3: acetolactate decarboxylase (EC 4.1.1.5). Genes: budA (ECA0740, Q6D979)
  (2S)-2-acetolactate + H(+) = (R)-acetoin + CO2 [RHEA:21580]

Pathway: (R,R)-butane-2,3-diol biosynthesis (polyol metabolism) in Pectobacterium atrosepticum SCRI1043.
